Organism: Desmodus rotundus. Proteins placed by automatic annotation (unreviewed entries).

Sub-pathway: glutaryl-CoA from L-lysine
Step 1 of 6: saccharopine dehydrogenase (NADP(+), L-lysine-forming) (EC 1.5.1.8); saccharopine dehydrogenase (NAD(+), L-glutamate-forming) (EC 1.5.1.9). Genes: K9IPB3
  L-saccharopine + NADP(+) + H2O = L-lysine + 2-oxoglutarate + NADPH + H(+) [RHEA:19373]
  L-saccharopine + NAD(+) + H2O = (S)-2-amino-6-oxohexanoate + L-glutamate + NADH + H(+) [RHEA:24520]
Step 6 of 6: dihydrolipoyllysine-residue succinyltransferase (EC 2.3.1.61). Genes: K9IXX0
  N(6)-[(R)-dihydrolipoyl]-L-lysyl-[protein] + succinyl-CoA = N(6)-[(R)-S(8)-succinyldihydrolipoyl]-L-lysyl-[protein] + CoA [RHEA:15213]

Pathway: L-lysine degradation via saccharopine pathway (amino-acid degradation) in Desmodus rotundus.
